UDP-N-acetyl-alpha-D-glucosamine biosynthesis in Jeotgalicoccus halotolerans

Class: Nucleotide-sugar biosynthesis. Proteins placed by automatic annotation (unreviewed entries).

Sub-pathway: UDP-N-acetyl-alpha-D-glucosamine from N-acetyl-alpha-D-glucosamine 1-phosphate
Step 1 of 1: UDP-N-acetylglucosamine diphosphorylase (EC 2.7.7.23); glucosamine-1-phosphate N-acetyltransferase (EC 2.3.1.157). Genes: glmU (DFR63_0125, A0A3E0B313)
  N-acetyl-alpha-D-glucosamine 1-phosphate + UTP + H(+) = UDP-N-acetyl-alpha-D-glucosamine + diphosphate [RHEA:13509]
  alpha-D-glucosamine 1-phosphate + acetyl-CoA = N-acetyl-alpha-D-glucosamine 1-phosphate + CoA + H(+) [RHEA:13725]
